Glycerolipid metabolism in Arthrobacter luteolus NBRC 107841
Subsystem of EMBL GEMs Arthrobacter luteolus NBRC 107841, a genome-scale metabolic model of Arthrobacter luteolus NBRC 107841. It holds 3 reactions and 5 genes.
The model file names no subsystems; reactions are grouped by the subsystem or pathway that their identifiers have in BiGG, VMH, KEGG or MetaCyc, so a group may be only a fragment of its pathway.

1. Alcohol dehydrogenase  glycerol  NADP, EC 1.1.1.72
   D-Glyceraldehyde + H+ + Nicotinamide adenine dinucleotide phosphate - reduced → Glycerol + Nicotinamide adenine dinucleotide phosphate  (cytosol)
   Genes: WP_066301127.1

2. Dihydroxyacetone kinase, EC 2.7.1.29
   ATP + Dihydroxyacetone → ADP + Dihydroxyacetone phosphate + H+  (cytosol)
   Genes: WP_083521387.1

3. D-Glyceraldehyde dehydrogenase, EC 1.2.1.3
   D-Glyceraldehyde + H2O + Nicotinamide adenine dinucleotide → (R)-Glycerate + 2 H+ + Nicotinamide adenine dinucleotide - reduced  (cytosol)
   Genes: WP_066296237.1 or WP_066300623.1 or WP_066302087.1